Glutathione biosynthesis in Marihabitans asiaticum

Class: Sulfur metabolism. Proteins placed by automatic annotation (unreviewed entries).

Sub-pathway: glutathione from L-cysteine and L-glutamate
Step 2 of 2: glutathione synthase (EC 6.3.2.3). Genes: gshB (FB557_0419, A0A560WGR3)
  gamma-L-glutamyl-L-cysteine + glycine + ATP = glutathione + ADP + phosphate + H(+) [RHEA:13557]
